A KEGG organism pathway
Organism: Dorea longicatena (Prokaryotes > Bacteria > Clostridia > Dorea)
Projected from a reference pathway through KEGG orthologs, so not all of it need apply to this organism.

Reactions:
  beta-Alanine => Pantothenate. ATP + (R)-Pantoate + beta-Alanine <=> AMP + Diphosphate + Pantothenate (R02473, EC 6.3.2.1). Catalysed by pantoate--beta-alanine ligase: panC (K5I24_06395), panC (K5I24_07800).
  L-Aspartate => beta-Alanine. L-Aspartate <=> beta-Alanine + CO2 (R00489, EC 4.1.1.11). Catalysed by aspartate 1-decarboxylase: K5I24_06390, K5I24_07795.
  3-Aminopropanal => beta-Alanine. 3-Aminopropanal + NAD+ + H2O <=> beta-Alanine + NADH + H+ (R00904, EC 1.2.1.3). Catalysed by aldehyde dehydrogenase (NAD+): K5I24_07240.
  4-Aminobutyraldehyde => 4-Aminobutanoate. 4-Aminobutyraldehyde + NAD+ + H2O <=> 4-Aminobutanoate + NADH + H+ (R02549, EC 1.2.1.3). Catalysed by aldehyde dehydrogenase (NAD+): K5I24_07240.

The pathway described above: beta-Alanine metabolism - Dorea longicatena
KEGG pathway dlo00410
Class: Metabolism > Metabolism of other amino acids
